Pathway: Lipoic acid metabolism - Numida meleagris (helmeted guineafowl)
KEGG pathway nmel00785
Organism: Numida meleagris (helmeted guineafowl) (Eukaryotes > Animals > Birds > Galliformes)
The steps and any description are KEGG's general ones. This genome's genes are matched to them by orthology.
Class: Metabolism > Metabolism of cofactors and vitamins

## Pyruvate oxidation, pyruvate => acetyl-CoA (module M00307, complete in this genome)
1) Pyruvate + Thiamin diphosphate => 2-(alpha-Hydroxyethyl)thiamine diphosphate. Pyruvate + Thiamin diphosphate <=> 2-(alpha-Hydroxyethyl)thiamine diphosphate + CO2 (R00014, EC 1.2.4.1). Catalysed by pyruvate dehydrogenase E1 component subunit alpha: PDHA1 (110404675); pyruvate dehydrogenase E1 component subunit beta: PDHB (110404667).
2) 2-(alpha-Hydroxyethyl)thiamine diphosphate + Enzyme N6-(lipoyl)lysine <=> [Dihydrolipoyllysine-residue acetyltransferase] S-acetyldihydrolipoyllysine + Thiamin diphosphate (R03270, EC 1.2.4.1). Catalysed by pyruvate dehydrogenase E1 component subunit alpha: PDHA1; pyruvate dehydrogenase E1 component subunit beta: PDHB.
3) [Dihydrolipoyllysine-residue acetyltransferase] S-acetyldihydrolipoyllysine => Acetyl-CoA + Enzyme N6-(dihydrolipoyl)lysine. Acetyl-CoA + Enzyme N6-(dihydrolipoyl)lysine <=> CoA + [Dihydrolipoyllysine-residue acetyltransferase] S-acetyldihydrolipoyllysine (R02569, EC 2.3.1.12). Catalysed by pyruvate dehydrogenase E2 component (dihydrolipoyllysine-residue acetyltransferase): DLAT (110387572).
  Alternative to steps 1-3: Pyruvate => Acetyl-CoA. Pyruvate + CoA + NAD+ <=> Acetyl-CoA + CO2 + NADH + H+ (R00209, EC 1.2.1.104). Catalysed by pyruvate dehydrogenase E1 component subunit alpha: PDHA1; pyruvate dehydrogenase E1 component subunit beta: PDHB; dihydrolipoyl dehydrogenase: DLD (110392389); pyruvate dehydrogenase E2 component (dihydrolipoyllysine-residue acetyltransferase): DLAT.
4) Enzyme N6-(dihydrolipoyl)lysine <=> Enzyme N6-(lipoyl)lysine. Enzyme N6-(dihydrolipoyl)lysine + NAD+ <=> Enzyme N6-(lipoyl)lysine + NADH + H+ (R07618, EC 1.8.1.4). Catalysed by dihydrolipoyl dehydrogenase: DLD.

## Glycine cleavage system (module M00621, complete in this genome)
1) Glycine + Lipoylprotein <=> [Protein]-S8-aminomethyldihydrolipoyllysine + CO2 (R03425, EC 1.4.4.2). Catalysed by glycine cleavage system P protein (glycine dehydrogenase): GLDC (110390081).
2) [Protein]-S8-aminomethyldihydrolipoyllysine + Tetrahydrofolate <=> Dihydrolipoylprotein + 5,10-Methylenetetrahydrofolate + Ammonia (R04125, EC 2.1.2.10). Catalysed by glycine cleavage system T protein (aminomethyltransferase): AMT (110405052).
3) Dihydrolipoylprotein <=> Lipoylprotein. Dihydrolipoylprotein + NAD+ <=> Lipoylprotein + NADH + H+ (R03815, EC 1.8.1.4). Catalysed by dihydrolipoyl dehydrogenase: DLD.
4) From the substrate of step 2: Glycine + Tetrahydrofolate => Ammonia + 5,10-Methylenetetrahydrofolate. Glycine + Tetrahydrofolate + NAD+ <=> 5,10-Methylenetetrahydrofolate + Ammonia + CO2 + NADH + H+ (R01221, EC 1.4.1.27). Catalysed by glycine cleavage system P protein (glycine dehydrogenase): GLDC; dihydrolipoyl dehydrogenase: DLD; glycine cleavage system T protein (aminomethyltransferase): AMT; glycine cleavage system H protein: GCSH (110404564).

## Lipoic acid biosynthesis, plants and bacteria, octanoyl-ACP => dihydrolipoyl-E2/H (module M00881, partly present)
1) Octanoyl-[acp] => [Lipoyl-carrier protein E2]-N6-octanoyl-L-lysine. Octanoyl-[acp] + Lipoyl-carrier protein E2 <=> [Lipoyl-carrier protein E2]-N6-octanoyl-L-lysine + Acyl-carrier protein (R12427, EC 2.3.1.181). Catalysed by lipoyltransferase 1: LIPT1 (110406508).
2) [Lipoyl-carrier protein E2]-N6-octanoyl-L-lysine => Enzyme N6-(dihydrolipoyl)lysine. [Lipoyl-carrier protein E2]-N6-octanoyl-L-lysine + [Fe-S] cluster scaffold protein carrying a [4Fe-4S]2+ cluster + 2 S-Adenosyl-L-methionine + 2 Reduced [2Fe-2S] ferredoxin + 8 H+ <=> Enzyme N6-(dihydrolipoyl)lysine + [Fe-S] cluster scaffold protein + 2 Hydrogen sulfide + 4 Fe2+ + 2 L-Methionine + 2 5'-Deoxyadenosine + 2 Oxidized [2Fe-2S] ferredoxin (R12423, EC 2.8.1.8). Catalysed by lipoyl synthase: LIAS (110397692).
3) From the substrate of step 1: Octanoyl-[acp] => [Glycine cleavage system H]-N6-octanoyl-L-lysine. Reaction R12428. No gene is listed for this step.
4) [Glycine cleavage system H]-N6-octanoyl-L-lysine => Dihydrolipoylprotein. [Glycine cleavage system H]-N6-octanoyl-L-lysine + [Fe-S] cluster scaffold protein carrying a [4Fe-4S]2+ cluster + 2 S-Adenosyl-L-methionine + 2 Reduced [2Fe-2S] ferredoxin + 8 H+ <=> Dihydrolipoylprotein + [Fe-S] cluster scaffold protein + 2 Hydrogen sulfide + 4 Fe2+ + 2 L-Methionine + 2 5'-Deoxyadenosine + 2 Oxidized [2Fe-2S] ferredoxin (R12424, EC 2.8.1.8). Catalysed by lipoyl synthase: LIAS.

## Further reactions
  Dihydrolipoylprotein => Enzyme N6-(dihydrolipoyl)lysine. Dihydrolipoylprotein + Lipoyl-carrier protein E2 <=> Glycine cleavage system H + Enzyme N6-(dihydrolipoyl)lysine (R12432, EC 2.3.1.204). Catalysed by lipoyltransferase 1: LIPT1.
  Links Enzyme N6-(dihydrolipoyl)lysine + 2-Methylpropanoyl-CoA and [Dihydrolipoyllysine-residue (2-methylpropanoyl)transferase] S-(2-methylpropanoyl)dihydrolipoyllysine. 2-Methylpropanoyl-CoA + Enzyme N6-(dihydrolipoyl)lysine <=> CoA + [Dihydrolipoyllysine-residue (2-methylpropanoyl)transferase] S-(2-methylpropanoyl)dihydrolipoyllysine (R02662, EC 2.3.1.168). Catalysed by 2-oxoisovalerate dehydrogenase E2 component (dihydrolipoyl transacylase): DBT (110402426).
  Links Enzyme N6-(dihydrolipoyl)lysine + (S)-2-Methylbutanoyl-CoA and [Dihydrolipoyllysine-residue (2-methylpropanoyl)transferase] S-(2-methylbutanoyl)dihydrolipoyllysine. (S)-2-Methylbutanoyl-CoA + Enzyme N6-(dihydrolipoyl)lysine <=> CoA + [Dihydrolipoyllysine-residue (2-methylpropanoyl)transferase] S-(2-methylbutanoyl)dihydrolipoyllysine (R03174, EC 2.3.1.168). Catalysed by 2-oxoisovalerate dehydrogenase E2 component (dihydrolipoyl transacylase): DBT.
  Links Enzyme N6-(dihydrolipoyl)lysine + 3-Methylbutanoyl-CoA and [Dihydrolipoyllysine-residue (2-methylpropanoyl)transferase] S-(3-methylbutanoyl)dihydrolipoyllysine. 3-Methylbutanoyl-CoA + Enzyme N6-(dihydrolipoyl)lysine <=> CoA + [Dihydrolipoyllysine-residue (2-methylpropanoyl)transferase] S-(3-methylbutanoyl)dihydrolipoyllysine (R04097, EC 2.3.1.168). Catalysed by 2-oxoisovalerate dehydrogenase E2 component (dihydrolipoyl transacylase): DBT.
  2-Oxoglutarate + Thiamin diphosphate => 3-Carboxy-1-hydroxypropyl-ThPP. 2-Oxoglutarate + Thiamin diphosphate <=> 3-Carboxy-1-hydroxypropyl-ThPP + CO2 (R00621, EC 1.2.4.2). Catalysed by 2-oxoglutarate dehydrogenase E1 component: OGDH (110387107), OGDHL (110400201).
  3-Carboxy-1-hydroxypropyl-ThPP + Enzyme N6-(lipoyl)lysine <=> [Dihydrolipoyllysine-residue succinyltransferase] S-succinyldihydrolipoyllysine + Thiamin diphosphate (R03316, EC 1.2.4.2). Catalysed by 2-oxoglutarate dehydrogenase E1 component: OGDH, OGDHL.
  Links Thiamin diphosphate + 3-Methyl-2-oxobutanoic acid and 2-Methyl-1-hydroxypropyl-ThPP. 3-Methyl-2-oxobutanoic acid + Thiamin diphosphate <=> 2-Methyl-1-hydroxypropyl-ThPP + CO2 (R07599, EC 1.2.4.4). Catalysed by 2-oxoisovalerate dehydrogenase E1 component subunit beta: BCKDHB (110395994).
  Links 2-Methyl-1-hydroxypropyl-ThPP + Enzyme N6-(lipoyl)lysine and Thiamin diphosphate + [Dihydrolipoyllysine-residue (2-methylpropanoyl)transferase] S-(2-methylpropanoyl)dihydrolipoyllysine. 2-Methyl-1-hydroxypropyl-ThPP + Enzyme N6-(lipoyl)lysine <=> [Dihydrolipoyllysine-residue (2-methylpropanoyl)transferase] S-(2-methylpropanoyl)dihydrolipoyllysine + Thiamin diphosphate (R07600, EC 1.2.4.4). Catalysed by 2-oxoisovalerate dehydrogenase E1 component subunit beta: BCKDHB.
  Links Thiamin diphosphate + 4-Methyl-2-oxopentanoate and 3-Methyl-1-hydroxybutyl-ThPP. 4-Methyl-2-oxopentanoate + Thiamin diphosphate <=> 3-Methyl-1-hydroxybutyl-ThPP + CO2 (R07601, EC 1.2.4.4). Catalysed by 2-oxoisovalerate dehydrogenase E1 component subunit beta: BCKDHB.
  Links 3-Methyl-1-hydroxybutyl-ThPP + Enzyme N6-(lipoyl)lysine and Thiamin diphosphate + [Dihydrolipoyllysine-residue (2-methylpropanoyl)transferase] S-(3-methylbutanoyl)dihydrolipoyllysine. 3-Methyl-1-hydroxybutyl-ThPP + Enzyme N6-(lipoyl)lysine <=> [Dihydrolipoyllysine-residue (2-methylpropanoyl)transferase] S-(3-methylbutanoyl)dihydrolipoyllysine + Thiamin diphosphate (R07602, EC 1.2.4.4). Catalysed by 2-oxoisovalerate dehydrogenase E1 component subunit beta: BCKDHB.
  Links Thiamin diphosphate + (S)-3-Methyl-2-oxopentanoic acid and 2-Methyl-1-hydroxybutyl-ThPP. (S)-3-Methyl-2-oxopentanoic acid + Thiamin diphosphate <=> 2-Methyl-1-hydroxybutyl-ThPP + CO2 (R07603, EC 1.2.4.4). Catalysed by 2-oxoisovalerate dehydrogenase E1 component subunit beta: BCKDHB.
  Links 2-Methyl-1-hydroxybutyl-ThPP + Enzyme N6-(lipoyl)lysine and Thiamin diphosphate + [Dihydrolipoyllysine-residue (2-methylpropanoyl)transferase] S-(2-methylbutanoyl)dihydrolipoyllysine. 2-Methyl-1-hydroxybutyl-ThPP + Enzyme N6-(lipoyl)lysine <=> [Dihydrolipoyllysine-residue (2-methylpropanoyl)transferase] S-(2-methylbutanoyl)dihydrolipoyllysine + Thiamin diphosphate (R07604, EC 1.2.4.4). Catalysed by 2-oxoisovalerate dehydrogenase E1 component subunit beta: BCKDHB.
  Thiamin diphosphate + 2-Oxoadipate => 4-Carboxy-1-hydroxybutyryl-ThPP. 2-Oxoadipate + Thiamin diphosphate <=> 4-Carboxy-1-hydroxybutyryl-ThPP + CO2 (R13166, EC 1.2.4.-). Catalysed by 2-oxoadipate dehydrogenase E1 component: DHTKD1 (110392260).
  4-Carboxy-1-hydroxybutyryl-ThPP + Enzyme N6-(lipoyl)lysine <=> [Dihydrolipoyllysine-residue succinyltransferase] S-glutaryldihydrolipoyllysine + Thiamin diphosphate (R13167, EC 1.2.4.-). Catalysed by 2-oxoadipate dehydrogenase E1 component: DHTKD1.
  [Dihydrolipoyllysine-residue succinyltransferase] S-glutaryldihydrolipoyllysine => Enzyme N6-(dihydrolipoyl)lysine + Glutaryl-CoA. Glutaryl-CoA + Enzyme N6-(dihydrolipoyl)lysine <=> CoA + [Dihydrolipoyllysine-residue succinyltransferase] S-glutaryldihydrolipoyllysine (R02571, EC 2.3.1.61). Catalysed by 2-oxoglutarate dehydrogenase E2 component (dihydrolipoamide succinyltransferase): DLST (110401230).
  [Dihydrolipoyllysine-residue succinyltransferase] S-succinyldihydrolipoyllysine => Succinyl-CoA + Enzyme N6-(dihydrolipoyl)lysine. Succinyl-CoA + Enzyme N6-(dihydrolipoyl)lysine <=> CoA + [Dihydrolipoyllysine-residue succinyltransferase] S-succinyldihydrolipoyllysine (R02570, EC 2.3.1.61). Catalysed by 2-oxoglutarate dehydrogenase E2 component (dihydrolipoamide succinyltransferase): DLST.
  Lipoyl-AMP => Enzyme N6-(lipoyl)lysine. Lipoyl-AMP + Lipoyl-carrier protein E2 <=> Enzyme N6-(lipoyl)lysine + AMP (R12450). Catalysed by lipoyltransferase 1: LIPT1.

## Modules complete in this genome
  Glycine cleavage system (M00621)
  Pyruvate oxidation, pyruvate => acetyl-CoA (M00307)
